Histamine H1 receptor (HRH1, UniProt P30546)

Organism: Bos taurus

Reactions it takes part in
[Histamine H1 receptor:Gαq:Guanosine diphosphate:Gβγ] => [Guanosine triphosphate:Gαq] + [Histamine:Histamine H1 receptor] + Gβγ

Regulation
Histamine activates (+) [Histamine H1 receptor:Gαq:Guanosine diphosphate:Gβγ]

Function
In peripheral tissues, the H1 subclass of histamine receptors mediates the contraction of smooth muscles, increase in capillary permeability due to contraction of terminal venules, and catecholamine release from adrenal medulla, as well as mediating neurotransmission in the central nervous system.